# RNA biosynthesis > RNA polymerase II-dependent transcription > transcription co-activation > SAGA complex > SPT recruitment module > component SPT3/TAF13

Organism: Petunia axillaris
Source: MapMan bin assignment (PLAZA 5.0)

Genes assigned to this bin (1):
- Peaxi162Scf00736g00421

Identifier: 15.3.4.3.3.5
Parent bin: RNA biosynthesis > RNA polymerase II-dependent transcription > transcription co-activation > SAGA complex > SPT recruitment module
